FAD biosynthesis in Mycolicibacterium hodleri

Class: Cofactor biosynthesis. Proteins placed by automatic annotation (unreviewed entries).

Sub-pathway: FAD from FMN
Step 1 of 1: FAD synthase (EC 2.7.7.2); riboflavin kinase (EC 2.7.1.26). Genes: EAH80_03585 (A0A502EGX0), D8S82_16220 (A0A544W048)
  FMN + ATP + H(+) = FAD + diphosphate [RHEA:17237]
  riboflavin + ATP = FMN + ADP + H(+) [RHEA:14357]
